Hypericibacter-adhaerens (paromita98/RECONSTRUCTION-OF-GENOME-SCALE-METABOLIC-MODEL): caffeoylglucarate biosynthesis
Organism: Hypericibacter adhaerens
6 reactions and 5 genes.

1. 4-Coumarate:CoA ligase (AMP-forming), EC 6.2.1.12
   ATP + CoA + 4-Coumarate => PPi + H+ + AMP + 4-Coumaroyl-CoA  (cytosol)
   Genes: NZ_CP042582_1_5336365_5334329

2. Caffeate:CoA ligase (AMP-forming), EC 6.2.1.12
   ATP + CoA + Caffeate => PPi + H+ + AMP + Caffeoyl-CoA  (cytosol)
   Genes: NZ_CP042582_1_5336365_5334329

3. Ferulate:CoA ligase (AMP-forming), EC 6.2.1.34
   ATP + CoA + Ferulate => PPi + H+ + AMP + Feruloyl-CoA  (cytosol)
   Genes: NZ_CP042582_1_1697096_1695576 or NZ_CP042582_1_2028288_2026864 or NZ_CP042582_1_4995537_4996955 or NZ_CP042582_1_5336365_5334329 or NZ_CP042582_1_5761591_5760182

4. Sinapate:CoA ligase (AMP-forming), EC 6.2.1.12
   ATP + CoA + Sinapate => PPi + H+ + AMP + Sinapoyl-CoA  (cytosol)
   Genes: NZ_CP042582_1_5336365_5334329

5. trans-Cinnamate:CoA ligase (AMP-forming), EC 6.2.1.12
   ATP + CoA + (E)-Cinnamate => PPi + H+ + AMP + Cinnamoyl-CoA  (cytosol)
   Genes: NZ_CP042582_1_5336365_5334329

6. 4-coumarate:CoA ligase (AMP-forming), EC 6.2.1.12
   ATP + CoA + 5-Hydroxyferulate => PPi + AMP + 5-Hydroxyferuloyl-CoA  (cytosol)
   Genes: NZ_CP042582_1_5336365_5334329

Genes: NZ_CP042582_1_5336365_5334329, NZ_CP042582_1_1697096_1695576, NZ_CP042582_1_2028288_2026864, NZ_CP042582_1_4995537_4996955, NZ_CP042582_1_5761591_5760182